1,6-anhydro-N-acetylmuramate degradation in Litoreibacter albidus

Class: Amino-sugar metabolism. Proteins placed by automatic annotation (unreviewed entries).

Member: anhydro-N-acetylmuramic acid kinase (EC 2.7.1.170). Genes: anmK (SAMN04488001_2399, A0A1H2Z1A0)
  1,6-anhydro-N-acetyl-beta-muramate + ATP + H2O = N-acetyl-D-muramate 6-phosphate + ADP + H(+) [RHEA:24952]
